AGORA2 Hafnia alvei ERR2221402, a genome-scale metabolic model of Hafnia alvei ERR2221402: subsystems with one or two reactions
Reactions are grouped by the subsystem they have in other AGORA2 strains.

1. 4-oxalocrotonate tautomerase, EC 5.3.2.6
   2-Hydroxymuconate <-> 4-Oxalocrotonate  (cytoplasm)
   Genes: ERR2221402.contigs.RAST.CDS.2603
2. 3-oxoadipate enol-lactone hydrolase, EC 3.1.1.24
   5-Oxo-4,5-dihydrofuran-2-acetate + H2O -> 3-Oxoadipate + H+  (cytoplasm)
   Genes: ERR2221402.contigs.RAST.CDS.1414
Subsystem: Benzoate degradation

1. 3-Hydroxypropionyl-CoA hydro-lyase
   3-hydroxypropanoyl-CoA(4-) <-> H2O + acryloyl-CoA(4-)  (cytoplasm)
   Genes: ERR2221402.contigs.RAST.CDS.446 or ERR2221402.contigs.RAST.CDS.393
Subsystem: Carbon fixation pathways in prokaryotes

1. 4-Nitrophenyl phosphate phosphohydrolase, EC 3.1.3.1, 3.1.3.2, 3.1.3.41
   4-nitrophenyl phosphate(2-) + H2O -> H+ + phosphate + 4-Hydroxynitrobenzene, p-Nitrophenol  (cytoplasm)
   Genes: ERR2221402.contigs.RAST.CDS.1238
Subsystem: Aminobenzoate degradation

1. Aminobutyraldehyde Dehydrogenase, EC 1.2.1.-, 1.2.1.19, 1.2.1.3
   4-Aminobutanal + H2O + NAD+ -> 4-Aminobutanoate + 2 H+ + NADH  (cytoplasm)
   Genes: ERR2221402.contigs.RAST.CDS.1698 or ERR2221402.contigs.RAST.CDS.1693
2. Aspartate 1-Decarboxylase, EC 4.1.1.11, 4.1.1.15
   L-aspartate + H+ -> beta-alanine + CO2  (cytoplasm)
   Genes: ERR2221402.contigs.RAST.CDS.826
Subsystem: Beta-alanine metabolism

1. L-ascorbate 6-phosphate lactonase, EC 3.1.1.-
   L-ascorbate-6-phosphate + H2O -> 3-keto-L-gulonate-6-phosphate + H+  (cytoplasm)
   Genes: ERR2221402.contigs.RAST.CDS.2135
Subsystem: Ascorbate and aldarate metabolism

1. Glucose-1-Phosphate Thymidylyltransferase, EC 2.7.7.24
   dTTP + D-Glucose 1-phosphate + H+ -> dTDP-glucose(2-) + Diphosphate  (cytoplasm)
   Genes: ERR2221402.contigs.RAST.CDS.528
2. DTDPglucose 4, 6-Dehydratase, EC 4.2.1.46
   dTDP-glucose(2-) -> dTDP-4-dehydro-6-deoxy-alpha-D-glucose(2-) + H2O  (cytoplasm)
   Genes: ERR2221402.contigs.RAST.CDS.529
Subsystem: Nucleotide sugar metabolism

1. glutamyl-tRNA reductase, EC 1.2.1.70
   L-Glutamyl-tRNA(Glu) + H+ + NADPH -> L-Glutamate 1-semialdehyde + NADP+ + tRNA (Glu)  (cytoplasm)
   Genes: ERR2221402.contigs.RAST.CDS.4165
2. Glutamyl-tRNA synthetase, EC 6.1.1.17
   ATP + L-glutamate + tRNA (Glu) -> AMP + L-Glutamyl-tRNA(Glu) + Diphosphate  (cytoplasm)
   Genes: ERR2221402.contigs.RAST.CDS.1742
Subsystem: tRNA Charging

1. Carboxylic Acid Dissociation, EC 4.2.1.1
   CO2 + H2O <-> H+ + Bicarbonate  (cytoplasm)
   Genes: ERR2221402.contigs.RAST.CDS.1704 or ERR2221402.contigs.RAST.CDS.1470
Subsystem: Miscellaneous

1. H+/K+ Gastric/Non-Gastric P-ATPase And ABC ATPase, periplasmatic, EC 3.6.3.10, 3.6.3.12
   ATP [cytoplasm] + H2O [cytoplasm] + potassium [periplasm] -> ADP [cytoplasm] + H+ [periplasm] + potassium [cytoplasm] + phosphate [cytoplasm]
2. NAD(P) transhydrogenase, periplasmatic, EC 1.6.1.1
   2 H+ [periplasm] + NADH [cytoplasm] + NADP+ [cytoplasm] -> 2 H+ [cytoplasm] + NAD+ [cytoplasm] + NADPH [cytoplasm]
Subsystem: Drug metabolism

1. isochorismatase, EC 3.3.2.1
   H2O + Isochorismate -> 2,3-Dihydro-2,3-dihydroxybenzoate + Pyruvate  (cytoplasm)
   Genes: ERR2221402.contigs.RAST.CDS.4012 or ERR2221402.contigs.RAST.CDS.3873 or ERR2221402.contigs.RAST.CDS.2196
Subsystem: Biosynthesis of siderophore group nonribosomal peptides

1. Isopentenyl-Diphosphate D-Isomerase, EC 5.3.3.2
   Isopentenyl diphosphate <-> Dimethylallyl diphosphate  (cytoplasm)
   Genes: ERR2221402.contigs.RAST.CDS.2629
Subsystem: Squalene and cholesterol synthesis

1. Inorganic Diphosphatase, EC 3.6.1.1
   H2O + Diphosphate -> H+ + 2 phosphate  (cytoplasm)
   Genes: ERR2221402.contigs.RAST.CDS.3793
Subsystem: Oxidative phosphorylation

1. raffinose hydrolyzing enzyme, EC 3.2.1.26
   H2O + Raffinose -> D-Fructose + Melibiose  (cytoplasm)
   Genes: ERR2221402.contigs.RAST.CDS.4155
Subsystem: Plant polysaccharide degradation

1. RE1944, EC 2.3.1.65
   ATP + Lipoate <-> lipoyl-AMP(1-) + Diphosphate  (cytoplasm)
   Genes: ERR2221402.contigs.RAST.CDS.4382
Subsystem: Lipoate metabolism

1. Selenophosphate Synthase, EC 2.7.9.3
   ATP + H2O + Selenide -> AMP + phosphate + Selenophosphate  (cytoplasm)
   Genes: ERR2221402.contigs.RAST.CDS.2348
Subsystem: Selenoamino acid metabolism

1. Acetyl-CoA:acetoacetyl-CoA transferase, alpha subunit (EC 2.8.3.8), EC 2.8.3.-
   Naphthyl-2-methyl-succinic acid + Succinyl-CoA <-> Naphthyl-2-methyl-succinyl-CoA + Succinate  (cytoplasm)
   Genes: ERR2221402.contigs.RAST.CDS.2890 and ERR2221402.contigs.RAST.CDS.2889
Subsystem: Naphthalene degradation